miR-29-3p (seed AGCACCA)
Monodelphis domestica, TargetScanHuman 8.0

Members: mdo-miR-29a-3p UAGCACCAUUUGAAAUCGGUU; mdo-miR-29b-3p UAGCACCAUUUGAAAUCAGUGU

Method: default predictions from seed matches in 3' UTRs; a lower score predicts stronger repression; sites lie in this species' sequence aligned to the human 3' UTR, and genes are matched by the human symbol

Cumulative weighted context++ score -0.4 or lower (135):
TPM1 RNF19A SUV420H2 CNR1 COL15A1 COL3A1 ELF2 NPAS3 MCL1 PXYLP1 HRK FAM13B ADAMTS9 FAM76B NKAIN1 NFIA TDG COL19A1 MARCHF1 TET2 ERC1 FEM1B NAV1 THRA POGLUT2
COL5A2 LIF BRWD3 REV3L KCTD3 SPARC TRIB2 SERPINH1 PXDN DYNLT1 IREB2 PLEKHF2 SPNS1 PTEN YPEL2 LOC100022170 ZBTB34 TFEC TMEM256-PLSCR3 SGMS2 COL11A1 DGKH NAV3 TFAP2C SLC30A3
MBTD1 GPATCH2 TNFAIP3 PAPOLG FOXO3 LSM11 COL4A5 VEGFA EML5 HBP1 PCGF3 ADAMTS17 SETDB1 R3HDM4 TMEM183A C11orf87 FZD4 ADAMTS10 EFNA5 ELN MLIP NAPB AMMECR1L GRIP1 MSTN
TET3 COL1A2 PMP22 TFEB BACH2 LOC100616901 FAM193B ANKRD52 FAM167A COL9A1 COL6A3 NREP SGK1 YBX3 COL2A1 TMEM178B ING4 XKR6 PDGFA FBN1 COL4A2 EML6 SCAMP5 LOC100014558 PDGFRB
LOC100021064 WBP1L DCUN1D4 KCTD5 COL5A1 CBX6 DNMT3B TRAF4 CAMK1D TLCD3B IFFO1 DIO2 ZFP36L1 RPS15A EPHA1 KCTD15 LASP1 ADAMTS16 HAPLN3 COL1A1 TET1 SYPL2 MEX3B XKRX C2orf88
RAB30 PI15 LYSMD1 KLHL28 BMPR1A DDX3Y GARRE1 COL4A1 ARRDC3 RNF141

Score from -0.4 to -0.2 (271):
ADAM19, AKAP5, AKT3, AL626787.1, ALS2, AMFR, AMMECR1, ANKRD13B, AP1G1, ARF5, ARFGEF2, ARHGEF10, ARK2C, ARPC3, ARRDC4, ASXL3, ATXN1, BBC3, BCL11B, BCL2L2, BMP1, BTG2, C2orf42, C5orf24, CACNA1B,
CALM3, CASP7, CAV2, CCDC117, CCDC85A, CCNL2, CCNYL1, CDC42, CDC7, CDK6, CELF2, CHIC2, CHMP6, CLK2, CNOT6, COL21A1, COL27A1, COL4A4, COL5A3, COL8A1, CPEB3, CPSF7, CREB5, CRISPLD1, CTDSPL2,
CTNNBIP1, CX3CL1, DAB2IP, DCAF12, DENND6A, DIP2C, DLGAP2, DNAJB11, DNM3, DOLPP1, DOT1L, DPP4, DPYSL5, EIF3J, ELAVL4, ELOVL4, EN1, ERLIN2, FAM168B, FAXC, FBXL18, FBXW7, FOS, FRAS1, FREM2,
FRMD5, FRS2, FSTL1, FZD5, GAB1, GAS2L3, GJD2, GMEB1, GPR85, GRM4, GTPBP2, HAS3, HBEGF, HCN1, HDGF, HELZ, HIP1, HMCN1, HNF4G, HOMER1, HOOK3, INA, INSIG1, INSRR, IQCJ-SCHIP1,
ISL1, ITGA6, JARID2, JAZF1, KBTBD8, KCNIP2, KCTD20, KDM4A, KDM4B, KDM5B, KHDC4, KIRREL1, KLF12, KLF13, KLF4, KPNB1, L3MBTL4, LAMC1, LARP4B, LIN7A, LMLN, LMX1A, LOC100013355, LOC100019123, LOC100020618,
LOC100029471, LOX, LOXL4, LPPR4, LRP6, LSM14B, MAFB, MAFG, MAP3K2, MAPK10, MAPKBP1, MAPRE2, MBD5, MED12L, MED26, MEST, MGA, MIB1, MLF1, MMP16, MMP2, MSL1, MTMR4, MTSS2, MYO16,
N4BP2, NCKAP5, NEXMIF, NFIB, NFIX, NPAS4, NUP160, OSBP, OTUD4, OXCT1, PALM2AKAP2, PCSK5, PCYT1B, PDGFB, PDHX, PDIK1L, PHACTR2, PIAS4, PIK3R1, PITPNM2, PLAG1, PLEKHA1, PLEKHA8, PLP1, POLR1D,
PPM1E, PPP1R3D, PRKRA, PTBP3, PTHLH, PTPRK, PURA, QKI, RAB12, RABGEF1, RALGPS1, RAP1GDS1, RAPGEFL1, RCOR1, RERE, REST, RFX7, RIC1, RIOK3, RLIM, RORA, RP11-766F14.2, RUNX1T1, RYBP, SAMD10,
SAMD4A, SCHIP1, SENP1, SERBP1, SERINC5, SESN1, SGCB, SH3RF3, SIM1, SKI, SLC16A1, SLC16A14, SLC24A4, SLC25A44, SLC39A9, SMPD3, SNIP1, SNRK, SNRPC, SNX1, SOWAHC, SPAST, SPTAN1, SS18L1, STAG2,
STK35, STK38L, STRN3, STX16, SUN1, SVEP1, TANC1, TBX21, TCF4, TIGD5, TM6SF1, TMEM151B, TMEM229B, TMEM65, TMTC3, TMUB2, TRAF3, TRIM63, TRIM9, TSFM, TTYH2, UBE2H, UBFD1, UBN1, USP27X,
USP34, USP42, VAMP3, VPS37C, WASF1, WDFY1, WDR26, XKR4, XKR7, XPNPEP1, YWHAE, ZBTB10, ZBTB37, ZBTB43, ZBTB5, ZDHHC21, ZFP91, ZMIZ1, ZNF362, ZNF469, ZNF518B

Score weaker than -0.2, or not scored (273):
PLGLB1, ASAP2, RNF169, ATG9A, SLC38A7, USP6NL, PCDHA6, SHROOM4, KIF26B, LOC100026963, TIMCC, KCNC2, LRRC28, PER1, USP2, PPP4R3B, TADA2B, ADAMTS2, BACE1, GATC, PROSER1, NAIF1, FMN1, PCDHA12, SMURF2,
AQP4, YY2, YY1, PLGLB2, ZBTB20, CEP85L, JMJD1C, RLF, ZBTB40, PITPNA, CLPX, BTBD7, FBXL20, AL021546.6, ONECUT1, FIGN, TGFB2, CAND1, TP53INP1, TNRC18, B3GALT1, TACC1, TLL1, RNF214, MAPRE1,
BCL9L, UBTD2, SLC16A7, ENPP3, DENR, HLF, B3GNT5, PCDHAC1, HAPLN1, FREM1, CACNA1A, LOC100026660, MAPK8, PCDHB16, LARP4, SYNCRIP, ATP1B1, RRAS2, JPT1, NLGN3, UBXN7, MAP4K4, PCDHA7, USP51, PRR14L,
GOLGA7, AMD1, USP31, LDLRAD4, GOPC, WAC, SHROOM2, AGPAT4, LPPR5, IL5RA, HMGN3, TENM3, JMY, VANGL1, LPL, C16orf72, ZNF704, SLC31A1, PIAS2, KCNK10, PCDH9, NFIC, C4orf32, VCL, PRDM16,
ERBIN, PCDHA9, CAMK2G, NFATC4, PAIP2, OSBPL6, CBX3, GAB2, MAT2A, RNF217, XYLT1, TMOD3, MXI1, NUFIP2, KMT5B, EMP1, ARNT, REPS2, PDE7A, GPCPD1, MXD1, ACVR2A, ZNF532, CSPG4, PCDHA3,
AGO3, C4orf29, KIAA1199, FOXN3, G6PC1, PRKG1, TNRC6B, NCOR2, U2SURP, FRMD4A, CCNT2, LIMS1, ANK1, NCOA3, PPP1R15B, ROBO1, IGF1, ANK3, SLC39A13, SPTY2D1, DICER1, ANTXR2, BCORL1, PPARGC1A, ARPP19,
MARK3, DDX46, DAB1, ANKRD13C, FAM53C, SMIM12, SDK1, TRAK2, PRMT6, HIST1H2BF, DNMT3A, ING2, MOSPD2, OTUB2, RASAL2, ASH2L, NKRF, AFF4, FGD4, C11orf57, AKAP13, CHFR, PLCG2, TIAM1, KIF3B,
IRS1, N4BP2L1, UBE2K, DIRAS1, DNAJB1, KIAA1549, WDFY3, GNB4, TMEM127, SIKE1, AMER1, VPS26B, DEDD, PCDHA11, RAB6B, DAAM1, SPEN, CAMSAP2, SCML2, C7orf60, CCDC88A, TSPAN9, LOC100020287, ZBTB46, PCDHA1,
GPR37, VASH1, PCDHA8, NRAS, ZFP36, SOX6, PCDHA10, LOC100010760, TTC14, NUCKS1, LOC100024430, DNAJB14, MIER3, PAG1, C11orf30, FBRS, JOSD1, C20orf112, STMN2, HOXD12, GSK3B, CHSY1, UBN2, HMGCS1, SOX12,
WNT10B, DUSP2, PIK3CB, PTRH2, KPNA4, EDARADD, MLXIP, MAP2K6, ENAH, ZMYM2, PPP2CA, ILDR2, CAVIN1, FOSL1, SPRY4, PCDH17, GGA1, EML4, FBXO28, NANOS1, PTPRD, SLC22A23, KCTD1, CERS1, PCDHA13,
BBS1, LNPEP, DDX3X, CTNND1, SUB1, BICD1, ZBTB21, ITGB1, SETD5, LOC100027452, KDM2A, SLCO5A1, USP37, GAN, SESTD1, FOXP1, NSD1, ZIC5, ONECUT2, SH3PXD2A, TRIM24, PGAP1, IBSP
